MapMan bin: Plant reproduction > gametogenesis > female gametophyt > central cell formation
Species: Solanum tuberosum
Database: MapMan bin assignment (Mercator4 v7, UniTato)
Identifier: 28.1.2.4
Parent bin: Plant reproduction > gametogenesis > female gametophyt
Child terms with annotated genes: 28 > 1 > 2 > 4 > 3 (1); Plant reproduction > gametogenesis > female gametophyt > central cell formation > CCG transcriptional regulator activity (3); Plant reproduction > gametogenesis > female gametophyt > central cell formation > regulatory protein *(GCD1) (1)

28 > 1 > 2 > 4 > 3 (1):
- Soltu.DM.01G027970

Plant reproduction > gametogenesis > female gametophyt > central cell formation > CCG transcriptional regulator activity (3):
Soltu.DM.01G048600 Soltu.DM.09G006810 Soltu.DM.11G024360

Plant reproduction > gametogenesis > female gametophyt > central cell formation > regulatory protein *(GCD1) (1):
- Soltu.DM.05G027240
